RNA polymerase in Roseivivax marinus TCYB24

Genome GCF_022410435.1 (Alphaproteobacteria); 6 of 16 orthologous groups present.

- RpoA, DNA-directed RNA polymerase, alpha subunit/40 kD subunit (COG0202): LVO79_RS03440 (WP_043845730.1, 338 aa)
- RpoB, DNA-directed RNA polymerase, beta subunit/140 kD subunit (COG0085): LVO79_RS12695 (WP_043842003.1, 1379 aa)
- RpoC, DNA-directed RNA polymerase, beta' subunit/160 kD subunit (COG0086): LVO79_RS12690 (WP_043842005.1, 1419 aa)
- RpoD, DNA-directed RNA polymerase, sigma subunit (sigma70/sigma32) (COG0568): LVO79_RS03765 (WP_043845825.1, 665 aa), LVO79_RS13300 (WP_043845485.1, 292 aa), LVO79_RS13825 (WP_092809837.1, 298 aa), LVO79_RS20180 (WP_240094290.1, 234 aa)
- RpoE, DNA-directed RNA polymerase specialized sigma subunit, sigma24 family (COG1595): LVO79_RS00315 (WP_240092988.1, 214 aa), LVO79_RS02300 (WP_175471118.1, 188 aa), LVO79_RS04690 (WP_043844652.1, 185 aa), LVO79_RS07785 (WP_043841309.1, 266 aa), LVO79_RS07795 (WP_175471180.1, 185 aa), LVO79_RS19075 (WP_240094453.1, 168 aa), LVO79_RS21430 (WP_092811260.1, 165 aa)
- RpoZ, DNA-directed RNA polymerase, subunit K/omega (COG1758): LVO79_RS17710 (WP_043845166.1, 117 aa)
Not found in this genome: RpoE (COG3343), RpoEps (COG5503), RpoF (COG1460), RpoN (COG1508), FliA (COG1191), RPB5 (COG2012), RPB7 (COG1095), RPB9 (COG1594), RPB11 (COG1761), RPC10 (COG1996)
